Organism: Fervidobacterium thailandense. Proteins placed by automatic annotation (unreviewed entries).

Sub-pathway: S-adenosylmethioninamine from S-adenosyl-L-methionine
Step 1 of 1: adenosylmethionine decarboxylase (EC 4.1.1.50). Genes: speH (A4H02_07030, A0A1E3G219)
  S-adenosyl-L-methionine + H(+) = S-adenosyl 3-(methylsulfanyl)propylamine + CO2 [RHEA:15981]

Pathway: S-adenosylmethioninamine biosynthesis (amine and polyamine biosynthesis) in Fervidobacterium thailandense.
